A KEGG organism pathway
Organism: Burkholderia territorii (Prokaryotes > Bacteria > Betaproteobacteria > Burkholderia)
Genes are placed on KEGG's reference pathway by orthology. The organism may not use every step.

[Genes]
WS51_27060: DNA-binding protein [K10979]
WS51_27065: DNA ligase [K01971; EC 6.5.1.1]

Name of this pathway: Non-homologous end-joining - Burkholderia territorii
KEGG pathway btei03450
Class: Genetic Information Processing > Replication and repair
